# Peptidoglycan biosynthesis - Carnobacterium maltaromaticum
KEGG pathway cml00550
Organism: Carnobacterium maltaromaticum (Prokaryotes > Bacteria > Bacilli > Carnobacterium)
Projected from a reference pathway through KEGG orthologs, so not all of it need apply to this organism.
Class: Metabolism > Glycan biosynthesis and metabolism

Peptidoglycan is a macromolecule made of long aminosugar strands cross-linked by short peptides. It forms the cell wall in bacteria surrounding the cytoplasmic membrane. The glycan strands are typically comprised of repeating N-acetylglucosamine (GlcNAc) and N-acetylmuramic acid (MurNAc) disaccharides. Each MurNAc is linked to a peptide of three to five amino acid residues. Disaccharide subunits are first assembled on the cytoplasmic side of the bacterial membrane on a polyisoprenoid anchor (lipid I and II). Polymerization of disaccharide subunits by transglycosylases and cross-linking of glycan strands by transpeptidases occur on the other side of the membrane. Bacterial cell wall biosynthesis inhibitors form a major class of antibiotics.

Reactions
* UDP-N-acetyl-alpha-D-glucosamine => UDP-N-acetyl-3-(1-carboxyvinyl)-D-glucosamine. Phosphoenolpyruvate + UDP-N-acetyl-alpha-D-glucosamine <=> UDP-N-acetyl-3-(1-carboxyvinyl)-D-glucosamine + Orthophosphate (R00660, EC 2.5.1.7). Catalysed by UDP-N-acetylglucosamine 1-carboxyvinyltransferase: murA (BN424_2847), murA (BN424_796).
* UDP-N-acetyl-3-(1-carboxyvinyl)-D-glucosamine => UDP-N-acetylmuramate. UDP-N-acetylmuramate + NAD+ <=> UDP-N-acetyl-3-(1-carboxyvinyl)-D-glucosamine + NADH + H+ (R03191, EC 1.3.1.98). Catalysed by UDP-N-acetylmuramate dehydrogenase: murB (BN424_3201).
* UDP-N-acetylmuramate => UDP-N-acetylmuramoyl-L-alanine. ATP + UDP-N-acetylmuramate + L-Alanine <=> ADP + Orthophosphate + UDP-N-acetylmuramoyl-L-alanine (R03193, EC 6.3.2.8). Catalysed by UDP-N-acetylmuramate--alanine ligase: murC (BN424_1138).
* UDP-N-acetylmuramoyl-L-alanine => UDP-N-acetylmuramoyl-L-alanyl-D-glutamate. ATP + UDP-N-acetylmuramoyl-L-alanine + D-Glutamate <=> ADP + Orthophosphate + UDP-N-acetylmuramoyl-L-alanyl-D-glutamate (R02783, EC 6.3.2.9). Catalysed by UDP-N-acetylmuramoylalanine--D-glutamate ligase: murD (BN424_1192).
* UDP-N-acetylmuramoyl-L-alanyl-D-glutamate => UDP-N-acetylmuramoyl-L-alanyl-gamma-D-glutamyl-L-lysine. ATP + UDP-N-acetylmuramoyl-L-alanyl-D-glutamate + L-Lysine <=> ADP + Orthophosphate + UDP-N-acetylmuramoyl-L-alanyl-gamma-D-glutamyl-L-lysine (R02786, EC 6.3.2.7). Catalysed by UDP-N-acetylmuramoyl-L-alanyl-D-glutamate-L-lysine ligase: murE (BN424_209).
* UDP-N-acetylmuramoyl-L-alanyl-gamma-D-glutamyl-L-lysine + D-Alanyl-D-alanine => UDPMurNAc(oyl-L-Ala-D-gamma-Glu-L-Lys-D-Ala-D-Ala). ATP + UDP-N-acetylmuramoyl-L-alanyl-gamma-D-glutamyl-L-lysine + D-Alanyl-D-alanine <=> ADP + Orthophosphate + UDPMurNAc(oyl-L-Ala-D-gamma-Glu-L-Lys-D-Ala-D-Ala) (R04573, EC 6.3.2.10). Catalysed by UDP-N-acetylmuramoyl-tripeptide--D-alanyl-D-alanine ligase: murF (BN424_587).
* UDPMurNAc(oyl-L-Ala-D-gamma-Glu-L-Lys-D-Ala-D-Ala) + di-trans,poly-cis-Undecaprenyl phosphate => MurAc(oyl-L-Ala-D-gamma-Glu-L-Lys-D-Ala-D-Ala)-diphospho-undecaprenol. UDPMurNAc(oyl-L-Ala-D-gamma-Glu-L-Lys-D-Ala-D-Ala) + di-trans,poly-cis-Undecaprenyl phosphate <=> UMP + MurAc(oyl-L-Ala-D-gamma-Glu-L-Lys-D-Ala-D-Ala)-diphospho-undecaprenol (R05629, EC 2.7.8.13). Catalysed by phospho-N-acetylmuramoyl-pentapeptide-transferase: mraY (BN424_1191).
* MurAc(oyl-L-Ala-D-gamma-Glu-L-Lys-D-Ala-D-Ala)-diphospho-undecaprenol => Undecaprenyl-diphospho-N-acetylmuramoyl-(N-acetylglucosamine)-L-alanyl-gamma-D-glutamyl-L-lysyl-D-alanyl-D-alanine. MurAc(oyl-L-Ala-D-gamma-Glu-L-Lys-D-Ala-D-Ala)-diphospho-undecaprenol + UDP-N-acetyl-alpha-D-glucosamine <=> Undecaprenyl-diphospho-N-acetylmuramoyl-(N-acetylglucosamine)-L-alanyl-gamma-D-glutamyl-L-lysyl-D-alanyl-D-alanine + UDP (R05662, EC 2.4.1.227). Catalysed by UDP-N-acetylglucosamine--N-acetylmuramyl-(pentapeptide) pyrophosphoryl-undecaprenol N-acetylglucosamine transferase: murG (BN424_1193).
* Undecaprenyl-diphospho-N-acetylmuramoyl-(N-acetylglucosamine)-L-alanyl-gamma-D-glutamyl-L-lysyl-D-alanyl-D-alanine => Undecaprenyl-diphospho-N-acetylmuramoyl-(N-acetylglucosamine)-L-alanyl-D-isoglutaminyl-L-lysyl-D-alanyl-D-alanine. ATP + Undecaprenyl-diphospho-N-acetylmuramoyl-(N-acetylglucosamine)-L-alanyl-gamma-D-glutamyl-L-lysyl-D-alanyl-D-alanine + Ammonia <=> ADP + Orthophosphate + Undecaprenyl-diphospho-N-acetylmuramoyl-(N-acetylglucosamine)-L-alanyl-D-isoglutaminyl-L-lysyl-D-alanyl-D-alanine (R05030, EC 6.3.5.13). Catalysed by lipid II isoglutaminyl synthase (glutamine-hydrolysing): BN424_778; lipid II isoglutaminyl synthase (glutamine-hydrolysing): murE (BN424_779).
* UDP-N-acetylmuramoyl-L-alanyl-D-glutamate => UDP-N-acetylmuramoyl-L-alanyl-gamma-D-glutamyl-meso-2,6-diaminopimelate. ATP + UDP-N-acetylmuramoyl-L-alanyl-D-glutamate + meso-2,6-Diaminoheptanedioate <=> ADP + Orthophosphate + UDP-N-acetylmuramoyl-L-alanyl-gamma-D-glutamyl-meso-2,6-diaminopimelate (R02788, EC 6.3.2.13). Catalysed by UDP-N-acetylmuramoyl-L-alanyl-D-glutamate--2,6-diaminopimelate ligase: murE (BN424_1190).
* UDP-N-acetylmuramoyl-L-alanyl-gamma-D-glutamyl-meso-2,6-diaminopimelate + D-Alanyl-D-alanine => UDP-N-acetylmuramoyl-L-alanyl-D-glutamyl-6-carboxy-L-lysyl-D-alanyl-D-alanine. ATP + UDP-N-acetylmuramoyl-L-alanyl-gamma-D-glutamyl-meso-2,6-diaminopimelate + D-Alanyl-D-alanine <=> ADP + Orthophosphate + UDP-N-acetylmuramoyl-L-alanyl-D-glutamyl-6-carboxy-L-lysyl-D-alanyl-D-alanine (R04617, EC 6.3.2.10). Catalysed by UDP-N-acetylmuramoyl-tripeptide--D-alanyl-D-alanine ligase: murF.
* UDP-N-acetylmuramoyl-L-alanyl-D-glutamyl-6-carboxy-L-lysyl-D-alanyl-D-alanine + di-trans,poly-cis-Undecaprenyl phosphate => Undecaprenyl-diphospho-N-acetylmuramoyl-L-alanyl-D-glutamyl-meso-2,6-diaminopimeloyl-D-alanyl-D-alanine. UDP-N-acetylmuramoyl-L-alanyl-D-glutamyl-6-carboxy-L-lysyl-D-alanyl-D-alanine + di-trans,poly-cis-Undecaprenyl phosphate <=> UMP + Undecaprenyl-diphospho-N-acetylmuramoyl-L-alanyl-D-glutamyl-meso-2,6-diaminopimeloyl-D-alanyl-D-alanine (R05630, EC 2.7.8.13). Catalysed by phospho-N-acetylmuramoyl-pentapeptide-transferase: mraY.
* Undecaprenyl-diphospho-N-acetylmuramoyl-L-alanyl-D-glutamyl-meso-2,6-diaminopimeloyl-D-alanyl-D-alanine => Undecaprenyl-diphospho-N-acetylmuramoyl-(N-acetylglucosamine)-L-alanyl-D-glutamyl-meso-2,6-diaminopimeloyl-D-alanyl-D-alanine. Undecaprenyl-diphospho-N-acetylmuramoyl-L-alanyl-D-glutamyl-meso-2,6-diaminopimeloyl-D-alanyl-D-alanine + UDP-N-acetyl-alpha-D-glucosamine <=> Undecaprenyl-diphospho-N-acetylmuramoyl-(N-acetylglucosamine)-L-alanyl-D-glutamyl-meso-2,6-diaminopimeloyl-D-alanyl-D-alanine + UDP (R05032, EC 2.4.1.227). Catalysed by UDP-N-acetylglucosamine--N-acetylmuramyl-(pentapeptide) pyrophosphoryl-undecaprenol N-acetylglucosamine transferase: murG.
* UDP-N-acetyl-3-(1-carboxyvinyl)-D-glucosamine => UDP-N-acetylmuramate. UDP-N-acetylmuramate + NADP+ <=> UDP-N-acetyl-3-(1-carboxyvinyl)-D-glucosamine + NADPH + H+ (R03192, EC 1.3.1.98). Catalysed by UDP-N-acetylmuramate dehydrogenase: murB.
* D-Alanine <=> D-Alanyl-D-alanine. ATP + 2 D-Alanine <=> ADP + Orthophosphate + D-Alanyl-D-alanine (R01150, EC 6.3.2.4). Catalysed by D-alanine-D-alanine ligase: ddlA (BN424_2840), ddl (BN424_585).
* di-trans,poly-cis-Undecaprenol => di-trans,poly-cis-Undecaprenyl phosphate. ATP + di-trans,poly-cis-Undecaprenol <=> ADP + di-trans,poly-cis-Undecaprenyl phosphate (R05626, EC 2.7.1.66). Catalysed by undecaprenol kinase: dgkA (BN424_1765).
* trans,trans-Farnesyl diphosphate => di-trans,poly-cis-Undecaprenyl diphosphate. trans,trans-Farnesyl diphosphate + 8 Isopentenyl diphosphate <=> di-trans,poly-cis-Undecaprenyl diphosphate + 8 Diphosphate (R06447, EC 2.5.1.31). Catalysed by undecaprenyl diphosphate synthase: uppS (BN424_1928).
* di-trans,poly-cis-Undecaprenyl diphosphate => di-trans,poly-cis-Undecaprenyl phosphate. di-trans,poly-cis-Undecaprenyl diphosphate + H2O <=> di-trans,poly-cis-Undecaprenyl phosphate + Orthophosphate (R05627, EC 3.6.1.27). Catalysed by undecaprenyl-diphosphatase: uppP (BN424_691).

Other genes on the map
* pbpA (BN424_1566): penicillin-binding, 1A family protein [K05366; EC 2.4.99.28, 3.4.16.4]
* pbp2A (BN424_1116): penicillin-binding, 1A family protein [K12555; EC 2.4.99.28, 3.4.16.4]
* ftsW (BN424_1381): putative membrane protein [K03588; EC 2.4.99.28]
* ftsW (BN424_881): cell cycle family protein [K03588; EC 2.4.99.28]
* mrdB (BN424_880): rod shape-determining protein RodA [K05837; EC 2.4.99.28]
* ftsW (BN424_948): cell cycle family protein [K05837; EC 2.4.99.28]
* ftsI (BN424_1189): penicillin-binding Protein dimerisation domain protein [K08724]
* pbpA-1 (BN424_2055): penicillin-binding Protein dimerisation domain protein [K21465]
* dacA (BN424_212): D-alanyl-D-alanine carboxypeptidase dacA [K07258; EC 3.4.16.4]
* BN424_840: D-alanyl-D-alanine carboxypeptidase family protein [K07260; EC 3.4.17.14]
* pbp1B (BN424_2223): transglycosylase family protein [K03693]

Compounds on the reference map, across all species
UDP-N-acetyl-alpha-D-glucosamine; D-Alanine; trans,trans-Farnesyl diphosphate; UDP-N-acetylmuramoyl-L-alanyl-D-glutamate; D-Alanyl-D-alanine; UDP-N-acetylmuramate; UDP-N-acetylmuramoyl-L-alanine; di-trans,poly-cis-Undecaprenyl diphosphate; UDP-N-acetyl-3-(1-carboxyvinyl)-D-glucosamine; UDPMurNAc(oyl-L-Ala-D-gamma-Glu-L-Lys-D-Ala-D-Ala); MurAc(oyl-L-Ala-D-gamma-Glu-L-Lys-D-Ala-D-Ala)-diphospho-undecaprenol; UDP-N-acetylmuramoyl-L-alanyl-gamma-D-glutamyl-meso-2,6-diaminopimelate; UDP-N-acetylmuramoyl-L-alanyl-D-glutamyl-6-carboxy-L-lysyl-D-alanyl-D-alanine; UDP-N-acetylmuramoyl-L-alanyl-gamma-D-glutamyl-L-lysine; Undecaprenyl-diphospho-N-acetylmuramoyl-(N-acetylglucosamine)-L-alanyl-gamma-D-glutamyl-L-lysyl-D-alanyl-D-alanine; Undecaprenyl-diphospho-N-acetylmuramoyl-(N-acetylglucosamine)-L-alanyl-D-isoglutaminyl-L-lysyl-D-alanyl-D-alanine; Undecaprenyl-diphospho-N-acetylmuramoyl-(N-acetylglucosamine)-L-alanyl-D-isoglutaminyl-L-lysyl-(glycyl)5-D-alanyl-D-alanine; Crosslinked peptidoglycan; Undecaprenyl-diphospho-N-acetylmuramoyl-L-alanyl-D-glutamyl-meso-2,6-diaminopimeloyl-D-alanyl-D-alanine; Undecaprenyl-diphospho-N-acetylmuramoyl-(N-acetylglucosamine)-L-alanyl-D-glutamyl-meso-2,6-diaminopimeloyl-D-alanyl-D-alanine; Undecaprenyl-diphospho-N-acetylmuramoyl-(N-acetylglucosamine)-L-alanyl-D-isoglutaminyl-L-lysyl-(glycyl)-D-alanyl-D-alanine; Undecaprenyl-diphospho-N-acetylmuramoyl-(N-acetylglucosamine)-L-alanyl-D-isoglutaminyl-L-lysyl-(glycyl)3-D-alanyl-D-alanine; Undecaprenyl-diphospho-N-acetylmuramoyl-(N-acetylglucosamine)-L-alanyl-gamma-D-glutamyl-L-lysyl-(L-alanyl-L-alanyl)-D-alanyl-D-alanine; Undecaprenyl-diphospho-N-acetylmuramoyl-(N-acetylglucosamine)-L-alanyl-gamma-D-glutamyl-L-lysyl-(L-alanyl)-D-alanyl-D-alanine; di-trans,poly-cis-Undecaprenyl phosphate; di-trans,poly-cis-Undecaprenol; UDP-N-acetyl-alpha-D-muramoyl-L-alanyl-L-glutamate

Related pathways
* D-Amino acid metabolism; Amino sugar and nucleotide sugar metabolism; Terpenoid backbone biosynthesis
